Pathway: Quorum sensing - Novilysobacter avium
KEGG pathway lavi02024
Organism: Novilysobacter avium (Prokaryotes > Bacteria > other Gammaproteobacteria > Novilysobacter)
Projected from a reference pathway through KEGG orthologs, so not all of it need apply to this organism.
Class: Cellular Processes > Cellular community - prokaryotes

Quorum sensing (QS) is a regulatory system that allows bacteria to share information about cell density and adjust gene expression accordingly. All QS bacteria produce and release chemical signal molecules called autoinducers (AIs) that increase in concentration as a function of cell density. The most commonly studied AIs belong to one of the following three categories: acylated homoserine lactones, also referred to as AI-1, used by Gram-negative bacteria; peptide signals, used by Gram-positive bacteria; and AI-2, used by both Gram-negative and Gram-positive bacteria. QS can be divided into at least 4 steps: production of AIs by the bacterial cell; release of AIs, either actively or passively, into the surrounding environment; recognition of AIs by specific receptors; and leading to changes in gene regulation once they exceed a threshold concentration. The processes controlled by QS include virulence, competence, conjugation, antibiotic production, motility, sporulation, and biofilm formation.

Interactions and regulation (reference wiring, genes placed by orthology):
  Key: -> activation, -| inhibition, => induced expression, =| repressed expression, --- binding, -+- dissociation, ..> indirect effect, -/- lost interaction, ... state change.
  crp => INQ42_09510 [zur]

Genes:
  hfq (INQ42_03855): RNA chaperone Hfq [K03666]
  INQ42_10785: anthranilate synthase component I [K01657; EC 4.1.3.27]
  INQ42_10780: aminodeoxychorismate/anthranilate synthase component II [K01658; EC 4.1.3.27]
  INQ42_02695: 3-deoxy-7-phosphoheptulonate synthase class II [K01626; EC 2.5.1.54]
  INQ42_06310: long-chain fatty acid--CoA ligase [K01897; EC 6.2.1.3]
  crp (INQ42_10760): cAMP-activated global transcriptional regulator CRP [K10914]
  INQ42_09510: transcriptional repressor [K09823]
  ribA (INQ42_12200): GTP cyclohydrolase II [K01497; EC 3.5.4.25]
  ribD (INQ42_02330): bifunctional diaminohydroxyphosphoribosylaminopyrimidine deaminase/5-amino-6-(5-phosphoribosylamino)uracil reductase RibD [K11752; EC 3.5.4.26, 1.1.1.193]
  INQ42_06915: efflux transporter outer membrane subunit [K18139]
  yidC (INQ42_12825): membrane protein insertase YidC [K03217]
  INQ42_01235: S8 family serine peptidase [K14645; EC 3.4.21.-]
  INQ42_11980: S8 family serine peptidase [K14645; EC 3.4.21.-]
  secE (INQ42_02495): preprotein translocase subunit SecE [K03073]
  secG (INQ42_07980): preprotein translocase subunit SecG [K03075]
  secY (INQ42_02660): preprotein translocase subunit SecY [K03076]
  yajC (INQ42_04775): preprotein translocase subunit YajC [K03210]
  secA (INQ42_09895): preprotein translocase subunit SecA [K03070; EC 7.4.2.8]
  ftsY (INQ42_04715): signal recognition particle-docking protein FtsY [K03110]
  secB (INQ42_00470): protein-export chaperone SecB [K03071]
  ffh (INQ42_04360): signal recognition particle protein [K03106; EC 3.6.5.4]
